# Lipid metabolism > lipid degradation > fatty acid degradation > glyoxylate cycle

Organism: Durio zibethinus
Source: MapMan bin assignment (PLAZA 5.0)

Lipid metabolism > lipid degradation > fatty acid degradation > glyoxylate cycle > citrate synthase (1):
- Duzib147G1628

Lipid metabolism > lipid degradation > fatty acid degradation > glyoxylate cycle > aconitase (7):
- Duzib147G0386
- Duzib213G0011
- Duzib248G0012
- Duzib251G0603
- Duzib264G0178
- Duzib268G0418
- Duzib268G1284

Lipid metabolism > lipid degradation > fatty acid degradation > glyoxylate cycle > isocitrate lyase (1):
Duzib251G0814

Lipid metabolism > lipid degradation > fatty acid degradation > glyoxylate cycle > malate synthase (1):
Duzib205G1411

Lipid metabolism > lipid degradation > fatty acid degradation > glyoxylate cycle > peroxisomal NAD-dependent malate dehydrogenase (2):
Duzib147G0865, Duzib132G0392

Lipid metabolism > lipid degradation > fatty acid degradation > glyoxylate cycle > acetate-malate shunt (2):
Duzib151G1031, Duzib212G0962

Identifier: 5.7.3.6
Parent bin: Lipid metabolism > lipid degradation > fatty acid degradation
Child terms with annotated genes: Lipid metabolism > lipid degradation > fatty acid degradation > glyoxylate cycle > citrate synthase (1); Lipid metabolism > lipid degradation > fatty acid degradation > glyoxylate cycle > aconitase (7); Lipid metabolism > lipid degradation > fatty acid degradation > glyoxylate cycle > isocitrate lyase (1); Lipid metabolism > lipid degradation > fatty acid degradation > glyoxylate cycle > malate synthase (1); Lipid metabolism > lipid degradation > fatty acid degradation > glyoxylate cycle > peroxisomal NAD-dependent malate dehydrogenase (2); Lipid metabolism > lipid degradation > fatty acid degradation > glyoxylate cycle > acetate-malate shunt (2)
